Inositol phosphate metabolism - Parabacteroides absconsus
KEGG pathway pabc00562
Organism: Parabacteroides absconsus (Prokaryotes > Bacteria > Bacteroidota > Parabacteroides)
The steps and any description are KEGG's general ones. This genome's genes are matched to them by orthology.
Only part of this genome's gene assignments is listed here.
Class: Metabolism > Carbohydrate metabolism

[Reactions]
- myo-Inositol <=> 2,4,6/3,5-Pentahydroxycyclohexanone. myo-Inositol + NAD+ <=> 2,4,6/3,5-Pentahydroxycyclohexanone + NADH + H+ (R01183, EC 1.1.1.18). Catalysed by myo-inositol 2-dehydrogenase / D-chiro-inositol 1-dehydrogenase: NEE14_006055.
- 2,4,6/3,5-Pentahydroxycyclohexanone <=> 3D-3,5/4-Trihydroxycyclohexane-1,2-dione. 2,4,6/3,5-Pentahydroxycyclohexanone <=> 3D-3,5/4-Trihydroxycyclohexane-1,2-dione + H2O (R02782, EC 4.2.1.44). Catalysed by inosose dehydratase: NEE14_008510.
- Glycerone phosphate => D-Glyceraldehyde 3-phosphate. D-Glyceraldehyde 3-phosphate <=> Glycerone phosphate (R01015, EC 5.3.1.1). Catalysed by triosephosphate isomerase (TIM): tpiA (NEE14_013620).
- 1D-chiro-Inositol <=> 1-Keto-D-chiro-inositol. 1D-chiro-Inositol + NAD+ <=> 1-Keto-D-chiro-inositol + NADH + H+ (R09951, EC 1.1.1.369). Catalysed by myo-inositol 2-dehydrogenase / D-chiro-inositol 1-dehydrogenase: NEE14_006055.
